Organism: Amycolatopsis sacchari. Proteins placed by automatic annotation (unreviewed entries).

Sub-pathway: CoA from (R)-pantothenate
Step 1 of 5: pantothenate kinase (EC 2.7.1.33). Genes: coaA (SAMN05421835_106355, A0A1I3SM33), coaX (SAMN05421835_12591, A0A1I4AYH3)
  (R)-pantothenate + ATP = (R)-4'-phosphopantothenate + ADP + H(+) [RHEA:16373]
Step 3 of 5: phosphopantothenoylcysteine decarboxylase (EC 4.1.1.36); phosphopantothenate--cysteine ligase (CTP) (EC 6.3.2.5). Genes: coaBC (SAMN05421835_107232, A0A1I3TAR3)
  N-[(R)-4-phosphopantothenoyl]-L-cysteine + H(+) = (R)-4'-phosphopantetheine + CO2 [RHEA:16793]
  (R)-4'-phosphopantothenate + L-cysteine + CTP = N-[(R)-4-phosphopantothenoyl]-L-cysteine + CMP + diphosphate + H(+) [RHEA:19397]
Step 4 of 5: pantetheine-phosphate adenylyltransferase (EC 2.7.7.3). Genes: coaD (SAMN05421835_1417, A0A1I4D5S1)
  (R)-4'-phosphopantetheine + ATP + H(+) = 3'-dephospho-CoA + diphosphate [RHEA:19801]
Step 5 of 5: dephospho-CoA kinase (EC 2.7.1.24). Genes: coaE (SAMN05421835_12056, A0A1I3Z8C6)
  3'-dephospho-CoA + ATP = ADP + CoA + H(+) [RHEA:18245]

Pathway: coenzyme A biosynthesis (cofactor biosynthesis) in Amycolatopsis sacchari.
